Pathway: Flagellar assembly - Stakelama saccharophila
KEGG pathway ssaa02040
Organism: Stakelama saccharophila (Prokaryotes > Bacteria > Alphaproteobacteria > Stakelama)
Projected from a reference pathway through KEGG orthologs, so not all of it need apply to this organism.
Only part of this genome's gene assignments is listed here.
Class: Cellular Processes > Cell motility

Genes
  flgB (RPR59_14795): flagellar basal-body rod protein FlgB [K02387]
  flgC (RPR59_14790): flagellar basal-body rod protein FlgC [K02388]
  RPR59_14785: flagellar hook assembly protein FlgD [K02389]
  flgF (RPR59_14775): flagellar basal-body rod protein FlgF [K02391]
  flgG (RPR59_14770): flagellar basal-body rod protein FlgG [K02392]
  RPR59_14760: flagellar basal body P-ring protein FlgI [K02394]
  flgK (RPR59_14750): flagellar hook-associated protein 1 [K02396]
  flgL (RPR59_14745): flagellar hook-associated protein 3 FlgL [K02397]
  flgM (RPR59_14815): negative regulator of flagellin synthesis FlgM [K02398]
  flhA (RPR59_14830): flagellar biosynthesis protein FlhA [K02400]
  RPR59_00085: flagellar type III secretion system protein FlhB [K02401]
  fliD (RPR59_00090): flagellar hook-associated protein 2 [K02407]
  fliE (RPR59_00015): flagellar hook-basal body complex protein FliE [K02408]
  fliF (RPR59_00020): flagellar M-ring protein FliF [K02409]
  fliG (RPR59_00025): flagellar motor switch protein FliG [K02410]
  RPR59_00050: flagellar basal body-associated FliL family protein [K02415]
  fliN (RPR59_00060): flagellar motor switch protein FliN [K02417]
  fliP (RPR59_00070): flagellar biosynthesis protein FliP [K02419]
  fliQ (RPR59_00075): flagellar biosynthesis protein FliQ [K02420]
  fliR (RPR59_00080): flagellar biosynthesis protein FliR [K02421]
  rpoD (RPR59_07245): RNA polymerase primary sigma factor [K03086]
  rpoN (RPR59_03085): RNA polymerase sigma-54 factor [K03092]
  RPR59_00010: sigma 54-interacting transcriptional regulator [K10943]
